Sesquiterpenoid and triterpenoid biosynthesis - Oceanobacillus zhaokaii
KEGG pathway ocn00909
Organism: Oceanobacillus zhaokaii (Prokaryotes > Bacteria > Bacilli > Oceanobacillus)
Projected from a reference pathway through KEGG orthologs, so not all of it need apply to this organism.
Class: Metabolism > Metabolism of terpenoids and polyketides

## Reactions
- trans,trans-Farnesyl diphosphate => Presqualene diphosphate. 2 trans,trans-Farnesyl diphosphate <=> Diphosphate + Presqualene diphosphate (R00702, EC 2.5.1.21). Catalysed by farnesyl-diphosphate farnesyltransferase: CUC15_02355.
- Presqualene diphosphate => Squalene. Presqualene diphosphate + NADPH + H+ <=> Diphosphate + Squalene + NADP+ (R02872, EC 2.5.1.21). Catalysed by farnesyl-diphosphate farnesyltransferase: CUC15_02355.
